Organism: Corynebacterium auriscanis. Proteins placed by automatic annotation (unreviewed entries).

Sub-pathway: CTP from UDP
Step 2 of 2: CTP synthase (glutamine hydrolyzing) (EC 6.3.4.2). Genes: pyrG (MA47_07975, A0A0A2DKY0)
  UTP + L-glutamine + ATP + H2O = CTP + L-glutamate + ADP + phosphate + 2 H(+) [RHEA:26426]
  L-glutamine + H2O = L-glutamate + NH4(+) [RHEA:15889]
  UTP + NH4(+) + ATP = CTP + ADP + phosphate + 2 H(+) [RHEA:16597]

Pathway: CTP biosynthesis via de novo pathway (pyrimidine metabolism) in Corynebacterium auriscanis.
